Other types of O-glycan biosynthesis - Gordonia amicalis
KEGG pathway gami00514
Organism: Gordonia amicalis (Prokaryotes > Bacteria > Actinomycetota > Gordonia)
Derived from the reference map by orthology, which does not show that the pathway is active here.
Class: Metabolism > Glycan biosynthesis and metabolism

Reactions
  Dolichyl phosphate D-mannose + [Protein]-L-serine <=> Dolichyl phosphate + G13027 (R07620, EC 2.4.1.109). Catalysed by dolichyl-phosphate-mannose-protein mannosyltransferase: IHQ52_10140.
